Valine, leucine and isoleucine degradation in Firmicutes bacterium CAG:176 (metagenomic species pangenome msp_0306)
Subsystem of Gut microbiome atlas model msp_0306, a genome-scale metabolic model of Firmicutes bacterium CAG:176 (metagenomic species pangenome msp_0306). It holds 6 reactions.
The model file names no subsystems; reactions are grouped by the subsystem or pathway that their identifiers have in BiGG, VMH, KEGG or MetaCyc, so a group may be only a fragment of its pathway.

1. L-Leucine:2-oxoglutarate aminotransferase, EC 2.6.1.42, 2.6.1.6, 2.6.1.67
   2-Oxoglutarate + L-Leucine ⇌ L-Glutamate + 4MOP  (cytosol)

2. L-Valine:2-oxoglutarate aminotransferase, EC 2.6.1.42, 2.6.1.6
   2-Oxoglutarate + L-Valine ⇌ L-Glutamate + 3-Methyl-2-oxobutanoate  (cytosol)

3. L-Isoleucine:2-oxoglutarate aminotransferase, EC 2.6.1.42
   2-Oxoglutarate + L-Isoleucine ⇌ L-Glutamate + 3MOP  (cytosol)

4. Propanoyl-CoA:carbon-dioxide ligase (ADP-forming), EC 6.4.1.3
   ATP + Propionyl-CoA + H2CO3 → ADP + Phosphate + H+ + D-methylmalonyl-CoA  (cytosol)

5. 3-Methylbutanoyl-CoA:(acceptor) 2,3-oxidoreductase, EC 1.3.99.3, 1.3.99.10
   FADH2 + Dimethylacryloyl-CoA → FAD + Isovaleryl-CoA  (cytosol)

6. 3-Methylcrotonoyl-CoA:carbon-dioxide ligase (ADP-forming), EC 6.4.1.4
   ATP + H2CO3 + Dimethylacryloyl-CoA ⇌ ADP + Phosphate + H+ + 3-Methylglutaconyl-CoA  (cytosol)